Pyridoxine 5'-phosphate biosynthesis in Sphingomonas chungangi

Class: Cofactor biosynthesis. Proteins placed by automatic annotation (unreviewed entries).

Sub-pathway: pyridoxine 5'-phosphate from D-erythrose 4-phosphate
Step 4 of 5: 4-hydroxythreonine-4-phosphate dehydrogenase (EC 1.1.1.262). Genes: pdxA (HZF05_17180, A0A838LAT3)
  4-(phosphooxy)-L-threonine + NAD(+) = 3-amino-2-oxopropyl phosphate + CO2 + NADH [RHEA:32275]
Step 5 of 5: pyridoxine 5'-phosphate synthase (EC 2.6.99.2). Genes: pdxJ (HZF05_11345, A0A838L6X4)
  3-amino-2-oxopropyl phosphate + 1-deoxy-D-xylulose 5-phosphate = pyridoxine 5'-phosphate + phosphate + 2 H2O + H(+) [RHEA:15265]
